Peroxisome - Phocaeicola dorei HS1_L_1_B_010
KEGG pathway bdo04146
Organism: Phocaeicola dorei HS1_L_1_B_010 (Prokaryotes > Bacteria > Bacteroidota > Phocaeicola)
Projected from a reference pathway through KEGG orthologs, so not all of it need apply to this organism.
Class: Cellular Processes > Transport and catabolism

Genes:
* EL88_02265: long-chain fatty acid--CoA ligase [K01897; EC 6.2.1.3]
* EL88_08190: long-chain fatty acid--CoA ligase [K01897; EC 6.2.1.3]
* EL88_12985: long-chain fatty acid--CoA ligase [K01897; EC 6.2.1.3]
* EL88_15870: long-chain fatty acid--CoA ligase [K01897; EC 6.2.1.3]
* EL88_07575: NADH pyrophosphatase [K03426; EC 3.6.1.22]
* EL88_17475: isocitrate dehydrogenase [K00031; EC 1.1.1.42]
* EL88_10535: superoxide dismutase [K04564; EC 1.15.1.1]
